phosphate acquisition

Organism: Pseudomonas fluorescens SBW25
Source: PFLU216595Cyc 22.5 (computationally predicted pathway/genome database)

Identifier: PWY-6348
Pathway class: Phosphorus Compound Metabolism
Evidence: computational

Reaction steps:
1. H2O + a phosphate monoester => an alcohol + phosphate (EC 3.1.3.2; ACID-PHOSPHATASE-RXN)
   enzyme: acid phosphatase, encoded by PFLU_RS03420, PFLU_RS19695
   enzyme: 5'-nucleotidase SurE, encoded by PFLU_RS06415

Genes (3): PFLU_RS03420, PFLU_RS19695, PFLU_RS06415
